A KEGG organism pathway
Organism: Harmonia axyridis (harlequin ladybird) (Eukaryotes > Animals > Insects > Coleoptera)
The steps and any description are KEGG's general ones. This genome's genes are matched to them by orthology.
Only part of this genome's gene assignments is listed here.

Reactions
Phosphatidylcholine => (9Z,12Z,15Z)-Octadecatrienoic acid. Phosphatidylcholine + H2O <=> 1-Acyl-sn-glycero-3-phosphocholine + (9Z,12Z,15Z)-Octadecatrienoic acid (R07859, EC 3.1.1.4). Catalysed by phospholipase B1, membrane-associated: 123671152; calcium-independent phospholipase A2: iPLA2-VIA (123674055).

Name of this pathway: alpha-Linolenic acid metabolism - Harmonia axyridis (harlequin ladybird)
KEGG pathway haxr00592
Class: Metabolism > Lipid metabolism
